Organism: Bifidobacterium canis. Proteins placed by automatic annotation (unreviewed entries).

Sub-pathway: UDP-N-acetyl-alpha-D-glucosamine from N-acetyl-alpha-D-glucosamine 1-phosphate
Step 1 of 1: UDP-N-acetylglucosamine diphosphorylase (EC 2.7.7.23); glucosamine-1-phosphate N-acetyltransferase (EC 2.3.1.157). Genes: glmU (GSD1FS_1594, A0A7K1J6P3)
  N-acetyl-alpha-D-glucosamine 1-phosphate + UTP + H(+) = UDP-N-acetyl-alpha-D-glucosamine + diphosphate [RHEA:13509]
  alpha-D-glucosamine 1-phosphate + acetyl-CoA = N-acetyl-alpha-D-glucosamine 1-phosphate + CoA + H(+) [RHEA:13725]

Pathway: UDP-N-acetyl-alpha-D-glucosamine biosynthesis (nucleotide-sugar biosynthesis) in Bifidobacterium canis.
